Fatty acid beta-oxidation in Pseudomonas reidholzensis

Class: Lipid metabolism. Proteins placed by automatic annotation (unreviewed entries).

Member: enoyl-CoA hydratase (EC 4.2.1.17); 3-hydroxyacyl-CoA dehydrogenase (EC 1.1.1.35); 3-hydroxybutyryl-CoA epimerase (EC 5.1.2.3); Delta(3)-Delta(2)-enoyl-CoA isomerase (EC 5.3.3.8). Genes: fadB (CCOS865_01766, A0A383RR43)
  a (3S)-3-hydroxyacyl-CoA = a (2E)-enoyl-CoA + H2O [RHEA:16105]
  a (3S)-3-hydroxyacyl-CoA + NAD(+) = a 3-oxoacyl-CoA + NADH + H(+) [RHEA:22432]
  a 4-saturated-(3S)-3-hydroxyacyl-CoA = a (3E)-enoyl-CoA + H2O [RHEA:20724]
  (3S)-3-hydroxybutanoyl-CoA = (3R)-3-hydroxybutanoyl-CoA [RHEA:21760]
  a (3E)-enoyl-CoA = a 4-saturated (2E)-enoyl-CoA [RHEA:45228]
  a (3Z)-enoyl-CoA = a 4-saturated (2E)-enoyl-CoA [RHEA:45900]
Member: long-chain-acyl-CoA dehydrogenase (EC 1.3.8.8); medium-chain acyl-CoA dehydrogenase (EC 1.3.8.7). Genes: fadE (CCOS865_04315, A0A383RYR3)
  a long-chain 2,3-saturated fatty acyl-CoA + oxidized [electron-transfer flavoprotein] + H(+) = a long-chain (2E)-enoyl-CoA + reduced [electron-transfer flavoprotein] [RHEA:17721]
  a medium-chain 2,3-saturated fatty acyl-CoA + oxidized [electron-transfer flavoprotein] + H(+) = a medium-chain (2E)-enoyl-CoA + reduced [electron-transfer flavoprotein] [RHEA:14477]
Member: acetyl-CoA C-acyltransferase (EC 2.3.1.16). Genes: fadA (CCOS865_01767, A0A383RRX4)
  an acyl-CoA + acetyl-CoA = a 3-oxoacyl-CoA + CoA [RHEA:21564]
Other members. Genes: CCOS865_02035 (A0A383RSB4)
